PHAs Metabolism in Melaminivora alkalimesophila CY1
Subsystem of EMBL GEMs Melaminivora alkalimesophila CY1, a genome-scale metabolic model of Melaminivora alkalimesophila CY1. It holds 24 reactions and 2 genes.
The model file names no subsystems; reactions are grouped by the subsystem or pathway that their identifiers have in BiGG, VMH, KEGG or MetaCyc, so a group may be only a fragment of its pathway.

- (R)-3-Hydroxydecanoyl-[acyl-carrier protein] + CoA ⇌ Acyl carrier protein + (R)-Hydroxydecanoyl-CoA in the cytosol. 3 Hydroxyacyl ACPCoA Transacylase, no gene assigned.
- (R)-3-Hydroxydodecanoyl-[acyl-carrier protein] + CoA ⇌ Acyl carrier protein + (R)-3-Hydroxydodecanoyl-CoA in the cytosol. 3 Hydroxyacyl ACPCoA Transacylase, no gene assigned.
- (R)-3-Hydroxytetradecanoyl-[acyl-carrier protein] + CoA ⇌ Acyl carrier protein + (R)-3-hydroxytetradecanoyl-coa in the cytosol. 3 Hydroxyacyl ACPCoA Transacylase, no gene assigned.
- (R)-3-Hydroxyhexanoyl-[acyl-carrier protein] + CoA ⇌ Acyl carrier protein + (R)-Hydroxyhexanoyl-CoA in the cytosol. 3 Hydroxyacyl ACPCoA Transacylase, no gene assigned.
- (R)-3-Hydroxyoctanoyl-[acyl-carrier protein] + CoA ⇌ Acyl carrier protein + (R)-Hydroxyoctanoyl-CoA in the cytosol. 3 Hydroxyacyl ACPCoA Transacylase, no gene assigned.
- (R)-Hydroxyoctanoyl-CoA + Medium-chain length Polyhydroxyalkanoate growing. → CoA + C8:0-Medium-chain length Polyhydroxyalkanoate. in the cytosol. PHAPC80, encoded by WP_040436420.1.
- CoA + C8:0-Medium-chain length Polyhydroxyalkanoate. → (R)-Hydroxyoctanoyl-CoA + Medium-chain length Polyhydroxyalkanoate growing. in the cytosol. DPHAPC80, no gene assigned.
- 3-Oxooctanoyl-CoA + H+ + NADPH ⇌ NADP+ + (R)-Hydroxyoctanoyl-CoA in the cytosol. 3R  3 Hydroxyacyl CoANADP oxidoreductase (EC 1.1.1.36), encoded by WP_040436482.1.
- (R)-Hydroxydecanoyl-CoA + Medium-chain length Polyhydroxyalkanoate growing. → CoA + C10:0-Medium-chain length Polyhydroxyalkanoate. in the cytosol. PHAPC100, encoded by WP_040436420.1.
- CoA + C10:0-Medium-chain length Polyhydroxyalkanoate. → (R)-Hydroxydecanoyl-CoA + Medium-chain length Polyhydroxyalkanoate growing. in the cytosol. DPHAPC100, no gene assigned.
- 3-Oxodecanoyl-CoA + H+ + NADPH ⇌ NADP+ + (R)-Hydroxydecanoyl-CoA in the cytosol. 3R  3 Hydroxyacyl CoANADP oxidoreductase (EC 1.1.1.36), encoded by WP_040436482.1.
- (R)-3-Hydroxydodecanoyl-CoA + Medium-chain length Polyhydroxyalkanoate growing. → CoA + C12:0-Medium-chain length Polyhydroxyalkanoate. in the cytosol. PHAPC120, encoded by WP_040436420.1.
- CoA + C12:0-Medium-chain length Polyhydroxyalkanoate. → (R)-3-Hydroxydodecanoyl-CoA + Medium-chain length Polyhydroxyalkanoate growing. in the cytosol. DPHAPC120, no gene assigned.
- 3-Oxododecanoyl-CoA + H+ + NADPH ⇌ NADP+ + (R)-3-Hydroxydodecanoyl-CoA in the cytosol. R  Hydroxyacyl CoANADP oxidoreductase, encoded by WP_040436482.1.
- (R)-Hydroxydodecanoyl-5-en-CoA + Medium-chain length Polyhydroxyalkanoate growing. → CoA + C12:1-Medium-chain length Polyhydroxyalkanoate. in the cytosol. PHAPC121, encoded by WP_040436420.1.
- CoA + C12:1-Medium-chain length Polyhydroxyalkanoate. → (R)-Hydroxydodecanoyl-5-en-CoA + Medium-chain length Polyhydroxyalkanoate growing. in the cytosol. DPHAPC121, no gene assigned.
- (R)-3-hydroxytetradecanoyl-coa + Medium-chain length Polyhydroxyalkanoate growing. → CoA + C14:0-Medium-chain length Polyhydroxyalkanoate. in the cytosol. PHAPC140, encoded by WP_040436420.1.
- CoA + C14:0-Medium-chain length Polyhydroxyalkanoate. → (R)-3-hydroxytetradecanoyl-coa + Medium-chain length Polyhydroxyalkanoate growing. in the cytosol. DPHAPC140, no gene assigned.
- 3-Oxotetradecanoyl-CoA + H+ + NADPH ⇌ NADP+ + (R)-3-hydroxytetradecanoyl-coa in the cytosol. 3R  3 Hydroxyacyl CoANADP oxidoreductase (EC 1.1.1.36), encoded by WP_040436482.1.
- (R)-3-hydroxy-cis-myristol-7-eoyl-CoA + Medium-chain length Polyhydroxyalkanoate growing. → CoA + C14:1-Medium-chain length Polyhydroxyalkanoate. in the cytosol. PHAPC141, encoded by WP_040436420.1.
- CoA + C14:1-Medium-chain length Polyhydroxyalkanoate. → (R)-3-hydroxy-cis-myristol-7-eoyl-CoA + Medium-chain length Polyhydroxyalkanoate growing. in the cytosol. DPHAPC141, no gene assigned.
- (R)-Hydroxyhexanoyl-CoA + Medium-chain length Polyhydroxyalkanoate growing. → CoA + C6:0-Medium-chain length Polyhydroxyalkanoate in the cytosol. PHAPC60, encoded by WP_040436420.1.
- CoA + C6:0-Medium-chain length Polyhydroxyalkanoate → (R)-Hydroxyhexanoyl-CoA + Medium-chain length Polyhydroxyalkanoate growing. in the cytosol. DPHAPC60, no gene assigned.
- 3-Oxohexanoyl-CoA + H+ + NADPH ⇌ NADP+ + (R)-Hydroxyhexanoyl-CoA in the cytosol. 3R  3 Hydroxyacyl CoANADP oxidoreductase (EC 1.1.1.36), encoded by WP_040436482.1.